D-alanine biosynthesis in Tenacibaculum skagerrakense

Class: Amino-acid biosynthesis. Proteins placed by automatic annotation (unreviewed entries).

Sub-pathway: D-alanine from L-alanine
Step 1 of 1: alanine racemase (EC 5.1.1.1). Genes: EV195_101375 (A0A4R2P0N9)
  L-alanine = D-alanine [RHEA:20249]
